FMN biosynthesis in Eulacestoma nigropectus

Class: Cofactor biosynthesis. Proteins placed by automatic annotation (unreviewed entries).

Sub-pathway: FMN from riboflavin (ATP route)
Step 1 of 1: riboflavin kinase (EC 2.7.1.26). Genes: Rfk (EULNIG_R14796, A0A7K8CSQ4)
  riboflavin + ATP = FMN + ADP + H(+) [RHEA:14357]
